Organism: Solanum tuberosum
Source: MapMan bin assignment (Mercator4 v7, UniTato)

Genes assigned to this bin (1):
- Soltu.DM.04G037800

MapMan bin: 11 > 5 > 1 > 2 > 4 > 2
Identifier: 11.5.1.2.4.2
Parent bin: 11 > 5 > 1 > 2 > 4
